Organism: Pradoshia D12, genome GCF_008935075.1 (Bacilli); 10 of 11 orthologous groups of one pathway present.

- IlvA, Threonine deaminase (COG1171; EC 4.3.1.19): F7984_RS10950 (WP_140461575.1, 422 aa)
  L-threonine = 2-oxobutanoate + NH4(+)
- IlvB, Acetolactate synthase large subunit (COG0028; EC 2.2.1.6): F7984_RS09505 (WP_140461475.1, 582 aa), F7984_RS14780 (WP_139892825.1, 576 aa)
  2 pyruvate + H(+) = (2S)-2-acetolactate + CO2
- IlvH, Acetolactate synthase small subunit (COG0440; EC 2.2.1.6): F7984_RS14775 (WP_066108669.1, 172 aa)
  2 pyruvate + H(+) = (2S)-2-acetolactate + CO2
- IlvC, Ketol-acid reductoisomerase (COG0059; EC 1.1.1.86): F7984_RS14770 (WP_066108666.1, 343 aa)
  (1) (2R)-2,3-dihydroxy-3-methylbutanoate + NADP(+) = (2S)-2-acetolactate + NADPH + H(+). (2) (2R,3R)-2,3-dihydroxy-3-methylpentanoate + NADP(+) = (S)-2-ethyl-2-hydroxy-3-oxobutanoate + NADPH + H(+)
- IlvD, Dihydroxyacid dehydratase (COG0129; EC 4.2.1.9): F7984_RS09475 (WP_192796846.1, 562 aa)
  (2R)-2,3-dihydroxy-3-methylbutanoate = 3-methyl-2-oxobutanoate + H2O
- LeuA, Isopropylmalate synthase (COG0119; EC 2.3.3.13): F7984_RS08685 (WP_140461399.1, 337 aa), F7984_RS08750 (WP_140461406.1, 305 aa), F7984_RS12025 (WP_139891665.1, 333 aa), F7984_RS14765 (WP_066108665.1, 512 aa)
  3-methyl-2-oxobutanoate + acetyl-CoA + H2O = (2S)-2-isopropylmalate + CoA + H(+)
- LeuC, 3-isopropylmalate dehydratase large subunit (COG0065; EC 4.2.1.33): F7984_RS14755 (WP_066108660.1, 474 aa)
  (2R,3S)-3-isopropylmalate = (2S)-2-isopropylmalate
- LeuD, 3-isopropylmalate dehydratase small subunit (COG0066; EC 4.2.1.33): F7984_RS14750 (WP_066108658.1, 195 aa)
  (2R,3S)-3-isopropylmalate = (2S)-2-isopropylmalate
- IlvE, Branched-chain amino acid aminotransferase (COG0115; EC 2.6.1.42): F7984_RS09975 (WP_066103569.1, 367 aa), F7984_RS15540 (WP_066109109.1, 284 aa)
  L-leucine + 2-oxoglutarate = 4-methyl-2-oxopentanoate + L-glutamate
- AspB, Alanine aminotransferase (COG0436; EC 2.6.1.2): F7984_RS03280 (WP_140462304.1, 540 aa), F7984_RS03870 (WP_139891515.1, 388 aa), F7984_RS05950 (WP_066100921.1, 384 aa), F7984_RS11340 (WP_140461588.1, 398 aa), F7984_RS16180 (WP_066106660.1, 388 aa)
  L-alanine + 2-oxoglutarate = pyruvate + L-glutamate
Not found in this genome: TyrB (COG1448)

Pathway or system: Isoleucine, leucine, valine biosynthesis.
